Homologous recombination - Helicobacter gastrocanis
KEGG pathway hgs03440
Organism: Helicobacter gastrocanis (Prokaryotes > Bacteria > Campylobacterota > Helicobacter)
Derived from the reference map by orthology, which does not show that the pathway is active here.
Only part of this genome's gene assignments is listed here.
Class: Genetic Information Processing > Replication and repair

Homologous recombination (HR) is essential for the accurate repair of DNA double-strand breaks (DSBs), potentially lethal lesions. HR takes place in the late S-G2 phase of the cell cycle and involves the generation of a single-stranded region of DNA, followed by strand invasion, formation of a Holliday junction, DNA synthesis using the intact strand as a template, branch migration and resolution. It is investigated that RecA/Rad51 family proteins play a central role. The breast cancer susceptibility protein Brca2 and the RecQ helicase BLM (Bloom syndrome mutated) are tumor suppressors that maintain genome integrity, at least in part, through HR.

## Genes
* pnp (NHP190003_07030): polyribonucleotide nucleotidyltransferase [K00962; EC 2.7.7.8]
* ruvC (NHP190003_15860): crossover junction endodeoxyribonuclease RuvC [K01159; EC 3.1.21.10]
* dnaB (NHP190003_02810): replicative DNA helicase [K02314; EC 5.6.2.3]
* dnaG (NHP190003_14170): DNA primase [K02316; EC 2.7.7.101]
* dnaE (NHP190003_06100): DNA polymerase III subunit alpha [K02337; EC 2.7.7.7]
* dnaN (NHP190003_05980): DNA polymerase III subunit beta [K02338; EC 2.7.7.7]
* holB (NHP190003_06750): DNA polymerase III subunit delta' [K02341; EC 2.7.7.7]
* NHP190003_08370: hypothetical protein [K02343; EC 2.7.7.7]
* ruvB (NHP190003_01700): holliday junction DNA helicase RuvB [K03551; EC 5.6.2.4]
* recA (NHP190003_01760): recombination protein RecA [K03553]
* recN (NHP190003_05950): DNA repair protein RecN (Recombination protein N) [K03631]
* recG (NHP190003_11280): ATP-dependent DNA helicase RecG [K03655; EC 5.6.2.4]
* NHP190003_11620: DNA helicase [K03657; EC 5.6.2.4]
* priA (NHP190003_13850): primosomal protein N' (replication factor Y) (superfamily II helicase) [K04066; EC 5.6.2.4]
